Organism: Dictyostelium discoideum

Inferred computationally, by protein orthology, from the curated human pathway; names of forms and residue numbers follow that pathway's proteins.

Steps in order:

Step 1: Dissociation of Cdc20 from APC/C complex
Inputs: CDC20:p-APC/C
Outputs: phosphorylated anaphase promoting complex (APC/C) + CDC20
Takes place in: cytosol
Where:
  CDC20:p-APC/C = complex of phosphorylated anaphase promoting complex (APC/C), CDC20
  phosphorylated anaphase promoting complex (APC/C) = complex of Ghost homologue of ANAPC16, ANAPC5, Ghost homologue of ANAPC7, ANAPC1, anapc3, anapc11, UBE2E1 (DDB_G0281833), CDC26, anapc6, anapc8, Homologues of UBE2D1, ANAPC2, UBE2S, UBE2C, anapc10, ANAPC4, Ghost homologue of ANAPC15
  Homologues of UBE2D1 = any of UBE2D1 (DDB_G0290547), ubcB(1-147)
Evidence (PubMed): 22084091
Follows, from another pathway: Degradation of multiubiquitinated Securin; Activation of APC/C:Cdc20 by dissociation of Cdc20:phospho-APC/C from Cdc20:phospho-APC/C:Mad2:Bub3:BubR1
Followed by: step 2

Step 2: Association of Cdh1 with the APC/C
Inputs: phosphorylated anaphase promoting complex (APC/C) + cdh1
Outputs: phospho-APC/C:Cdh1 complex
Takes place in: cytosol
Where:
  phospho-APC/C:Cdh1 complex = complex of phosphorylated anaphase promoting complex (APC/C), cdh1
Evidence (PubMed): 10793135
Leads on, in another pathway, to: Association of cell cycle proteins with the APC/C:Cdh1 complex

Participating genes (17): DDB_G0281833, DDB_G0290547, anapc1, anapc10, anapc11, anapc2, anapc3, anapc4, anapc5, anapc6, anapc8, cdc20, cdc26, cdh1, ubcB, ube2c, ube2s

These steps make up the pathway: Conversion from APC/C:Cdc20 to APC/C:Cdh1 in late anaphase
Reactome R-DDI-176407; GO: anaphase-promoting complex-dependent catabolic process (GO:0031145)

Parent pathway: APC/C-mediated degradation of cell cycle proteins

Evidence (PubMed): 15678131